One subsystem of EMBL GEMs Flavobacterium rivuli WB 3 3 2 DSM 21788, a genome-scale metabolic model of Flavobacterium rivuli WB 3 3 2 DSM 21788: 4 reactions and 3 genes.
The model file names no subsystems; reactions are grouped by the subsystem or pathway that their identifiers have in BiGG, VMH, KEGG or MetaCyc, so a group may be only a fragment of its pathway.

1. Dihydrodipicolinate reductase (NADH) reversible, EC 1.3.1.26
   2,3-Dihydrodipicolinate + H+ + NADH ⇌ NAD+ + 2,3,4,5-Tetrahydrodipicolinate  (cytosol)
   Genes: WP_020212548.1

2. L-2,3,4,5-tetrahydrodipicolinate N2-acetyltransferase, EC 2.3.1.89
   Acetyl-CoA + H2O + 2,3,4,5-Tetrahydrodipicolinate → CoA + N-Acetyl-L-2-amino-6-oxopimelate  (cytosol)
   Genes: WP_020213530.1

3. E N-acetyl-L,L-diaminopimelate aminotransferase, EC 2.6.1.-
   L-Glutamate + N-Acetyl-L-2-amino-6-oxopimelate ⇌ 2-Oxoglutarate + N6-Acetyl-LL-2,6-diaminoheptanedioate  (cytosol)
   Genes: WP_020211948.1

4. N-acetyl-L,L-diaminopimelate deacetylase, EC 3.5.1.47
   H2O + N6-Acetyl-LL-2,6-diaminoheptanedioate ⇌ LL-2,6-Diaminoheptanedioate + Acetate  (cytosol)

Genes: WP_020211948.1, WP_020212548.1, WP_020213530.1

Subsystem: Lysine biosynthesis